# Carbohydrate metabolism > starch metabolism > biosynthesis > starch branching enzyme

Organism: Oryza alta
Source: MapMan bin assignment (PLAZA 5.0)

Genes assigned to this bin (8):
- GWHGAZTO018792
- GWHGAZTO029413
- GWHGAZTO038736
- GWHGAZTO070415
- GWHGAZTO073302
- GWHGAZTO079099
- GWHGAZTO087435
- GWHGAZTO089312

Identifier: 3.2.2.5
Parent bin: Carbohydrate metabolism > starch metabolism > biosynthesis
